Organism: Selaginella moellendorffii
Source: MapMan bin assignment (PLAZA 5.0)

Genes assigned to this bin (1):
- SMO203G0017

MapMan bin: RNA biosynthesis > RNA polymerase II-dependent transcription > transcription co-activation > MEDIATOR complex > regulatory kinase module > component CDK8
Identifier: 15.3.4.4.4.3
Parent bin: RNA biosynthesis > RNA polymerase II-dependent transcription > transcription co-activation > MEDIATOR complex > regulatory kinase module
